Coenzyme metabolism > iron-sulfur cluster assembly machinery > plastidial SUF system > assembly phase > SUF-BCD scaffold complex > component SUF-C
Quercus lobata, MapMan bin assignment (PLAZA 5.0)

Identifier: 7.11.1.1.1.2
Parent bin: Coenzyme metabolism > iron-sulfur cluster assembly machinery > plastidial SUF system > assembly phase > SUF-BCD scaffold complex

Genes assigned to this bin (1):
- NAP7 (non-intrinsic ABC protein 7)
